Organism: Mixta gaviniae. Proteins placed by automatic annotation (unreviewed entries).

Member. Genes: hypF (C2E15_06250, A0A2L0IDS0)
  C-terminal L-cysteinyl-[HypE protein] + carbamoyl phosphate + ATP + H2O = C-terminal S-carboxamide-L-cysteinyl-[HypE protein] + AMP + phosphate + diphosphate + H(+) [RHEA:55636]

Pathway: [NiFe] hydrogenase maturation (protein modification) in Mixta gaviniae.
